Organism: Streptomyces himastatinicus ATCC 53653. Proteins placed by automatic annotation (unreviewed entries).

Sub-pathway: L-cysteine from L-homocysteine and L-serine
Step 1 of 2: cystathionine beta-synthase (EC 4.2.1.22). Genes: SSOG_05245 (D9WIH3)
  L-homocysteine + L-serine = L,L-cystathionine + H2O [RHEA:10112]

Pathway: L-cysteine biosynthesis (amino-acid biosynthesis) in Streptomyces himastatinicus ATCC 53653.
